Transport, extracellular in Acidithiobacillus caldus ATCC 51756
Subsystem of EMBL GEMs Acidithiobacillus caldus ATCC 51756, a genome-scale metabolic model of Acidithiobacillus caldus ATCC 51756. It holds 20 reactions and 9 genes.
The model file names no subsystems; reactions are grouped by the subsystem or pathway that their identifiers have in BiGG, VMH, KEGG or MetaCyc, so a group may be only a fragment of its pathway.

reaction | equation | compartment | EC | gene rule | PMID
ACALDt: Acetaldehyde reversible transport | Acetaldehyde [extracellular space] <=> Acetaldehyde [cytosol] | several | - | none (spontaneous) | -
ARGt2r: L arganine reversible transport via proton symport | L-Arginine [extracellular space] + H+ [extracellular space] => L-Arginine [cytosol] + H+ [cytosol] | several | - | WP_004872329.1 | -
ARGt5r: ARGtiDF | L-Arginine [extracellular space] <=> L-Arginine [cytosol] | several | - | WP_004870855.1 | -
BZt: Benzoate transport (diffusion) | Benzoate [extracellular space] <=> Benzoate [cytosol] | several | - | none (spontaneous) | -
CO2t: CO2 transporter via diffusion | CO2 [extracellular space] <=> CO2 [cytosol] | several | - | none (spontaneous) | -
ETHAt: Ethanolamine transport via diffusion  extracellular | Ethanolamine [extracellular space] <=> Ethanolamine [cytosol] | several | - | - | -
GLCt2: D-glucose transport in via proton symport | D-Glucose [extracellular space] + H+ [extracellular space] => D-Glucose [cytosol] + H+ [cytosol] | several | - | WP_004871708.1 | -
H2Ot: H2O transport via diffusion | H2O [extracellular space] <=> H2O [cytosol] | several | - | none (spontaneous) | -
H2St | Hydrogen sulfide [extracellular space] <=> Hydrogen sulfide [cytosol] | several | - | none (spontaneous) | -
Kt2r: Potassium reversible transport  via proton symport | H+ [extracellular space] + Potassium [extracellular space] => H+ [cytosol] + Potassium [cytosol] | several | - | WP_004872205.1 | -
LYSt5r: LYStiDF | L-Lysine [extracellular space] <=> L-Lysine [cytosol] | several | - | WP_004870855.1 | -
NH4t: Ammonia reversible transport | Ammonium [extracellular space] <=> Ammonium [cytosol] | several | - | WP_038471955.1 (can also be spontaneous) | -
NOt: NO transport (diffusion) | Nitric oxide [extracellular space] <=> Nitric oxide [cytosol] | several | - | - | -
O2t: O2 transport  diffusion | O2 [extracellular space] <=> O2 [cytosol] | several | - | none (spontaneous) | -
PIt2r: Phosphate reversible transport via symport | H+ [extracellular space] + Phosphate [extracellular space] <=> H+ [cytosol] + Phosphate [cytosol] | several | - | WP_004869076.1 | -
PROt2r: L proline reversible transport via proton symport | H+ [extracellular space] + L-Proline [extracellular space] <=> H+ [cytosol] + L-Proline [cytosol] | several | - | WP_038471731.1 or WP_038471823.1 | -
SPMDt3: Spermidine transport out via proton antiport | Spermidine [cytosol] + H+ [extracellular space] => H+ [cytosol] + Spermidine [extracellular space] | several | - | WP_004870837.1 | -
XTSNt2: Xanthosine transport in via proton symport | H+ [extracellular space] + Xanthosine [extracellular space] <=> H+ [cytosol] + Xanthosine [cytosol] | several | - | - | -
ORNt: Ornithine transport via diffusion | Ornithine [extracellular space] <=> Ornithine [cytosol] | several | - | WP_004870855.1 | -
PTRCORNt7: Putrescine/ornithine antiporter | Ornithine [cytosol] + Putrescine [extracellular space] <=> Putrescine [cytosol] + Ornithine [extracellular space] | several | - | WP_004872329.1 | -